MapMan bin: External stimuli response > light > red/far red light
Species: Acer truncatum
Database: MapMan bin assignment (PLAZA 5.0)
Identifier: 26.1.1
Parent bin: External stimuli response > light
Child terms with annotated genes: External stimuli response > light > red/far red light > phytochrome photoreceptor (PHY) (10); External stimuli response > light > red/far red light > PHY-A translocation regulator (FHY1/FHL) (1); External stimuli response > light > red/far red light > substrate adaptor module of CUL4-DDB1 ubiquitin ligase complex (4); External stimuli response > light > red/far red light > substrate adaptor of  phytochrome signalling SCF ubiquitin ligase (EID1) (1); External stimuli response > light > red/far red light > substrate adaptor of phytochrome signalling SCF ubiquitin ligase (AFR) (2); External stimuli response > light > red/far red light > transcriptional regulator (FRS) (1); External stimuli response > light > red/far red light > transcriptional regulator (PIF) (3); External stimuli response > light > red/far red light > phytochrome-mediated agravitropism (1)

External stimuli response > light > red/far red light > phytochrome photoreceptor (PHY) (10):
Atru.chr4.2997, Atru.chr12.1503, Atru.chr12.1504, Atru.chr6.3392, Atru.chr4.2998, Atru.chr12.1508, Atru.chr10.1403, Atru.chr10.1394, Atru.chr10.1393, Atru.chr10.1404

External stimuli response > light > red/far red light > PHY-A translocation regulator (FHY1/FHL) (1):
- Atru.chr8.1998

External stimuli response > light > red/far red light > substrate adaptor module of CUL4-DDB1 ubiquitin ligase complex (4):
- Atru.chr5.625
- Atru.chr9.2051
- Atru.chr10.2312
- Atru.chr6.3264

External stimuli response > light > red/far red light > substrate adaptor of  phytochrome signalling SCF ubiquitin ligase (EID1) (1):
Atru.chr5.1154

External stimuli response > light > red/far red light > substrate adaptor of phytochrome signalling SCF ubiquitin ligase (AFR) (2):
Atru.chr10.1214, Atru.chr7.2649

External stimuli response > light > red/far red light > transcriptional regulator (FRS) (1):
Atru.chr8.997

External stimuli response > light > red/far red light > transcriptional regulator (PIF) (3):
Atru.chr12.1522, Atru.chr5.1930, Atru.chr6.2013

External stimuli response > light > red/far red light > phytochrome-mediated agravitropism (1):
- Atru.chr3.4055
